A KEGG organism pathway
Organism: Pseudarthrobacter oxydans (Prokaryotes > Bacteria > Actinomycetota > Pseudarthrobacter)
Genes are placed on KEGG's reference pathway by orthology. The organism may not use every step.

[Reaction sequence 1]
1. UDP => dUDP. dUDP + Thioredoxin disulfide + H2O <=> Thioredoxin + UDP (R02018, EC 1.17.4.1). Catalysed by ribonucleoside-diphosphate reductase alpha chain: nrdE (SMD14_11460); ribonucleoside-diphosphate reductase beta chain: nrdF (SMD14_11455).
2. dUDP <=> dUTP. ATP + dUDP <=> ADP + dUTP (R02331, EC 2.7.4.6). Catalysed by nucleoside-diphosphate kinase: ndk (SMD14_11645).
3. dUTP => dUMP. dUTP + H2O <=> dUMP + Diphosphate (R02100, EC 3.6.1.23). Catalysed by dUTP diphosphatase: dut (SMD14_08335).
4. dUMP => dTMP. dUMP + 5,10-Methylenetetrahydrofolate <=> Dihydrofolate + dTMP (R02101, EC 2.1.1.45). Catalysed by thymidylate synthase: SMD14_14715.
5. dTMP => dTDP. ATP + dTMP <=> ADP + dTDP (R02094, EC 2.7.4.9). Catalysed by dTMP kinase: tmk (SMD14_03715), SMD14_18150.
6. dTDP <=> dTTP. ATP + dTDP <=> ADP + dTTP (R02093, EC 2.7.4.6). Catalysed by nucleoside-diphosphate kinase: ndk.

[Reaction sequence 2]
1. UMP <=> UDP. ATP + UMP <=> ADP + UDP (R00158, EC 2.7.4.22). Catalysed by uridylate kinase: pyrH (SMD14_07075).
2. UDP <=> UTP. ATP + UDP <=> ADP + UTP (R00156, EC 2.7.4.6). Catalysed by nucleoside-diphosphate kinase: ndk.
3. UTP => CTP. ATP + UTP + Ammonia <=> ADP + Orthophosphate + CTP (R00571, EC 6.3.4.2). Catalysed by CTP synthase: SMD14_07780. Alternatively: ATP + UTP + L-Glutamine + H2O <=> ADP + Orthophosphate + CTP + L-Glutamate (R00573, EC 6.3.4.2). Catalysed by CTP synthase: SMD14_07780.
4. CTP <=> CDP. ATP + CDP <=> ADP + CTP (R00570, EC 2.7.4.6). Catalysed by nucleoside-diphosphate kinase: ndk.

[Reaction sequence 3]
1. ADP => dADP. dADP + Thioredoxin disulfide + H2O <=> Thioredoxin + ADP (R02017, EC 1.17.4.1). Catalysed by ribonucleoside-diphosphate reductase alpha chain: nrdE; ribonucleoside-diphosphate reductase beta chain: nrdF.
2. dADP => dATP. ATP + dADP <=> ADP + dATP (R01137, EC 2.7.4.6). Catalysed by nucleoside-diphosphate kinase: ndk.
3. New starting compound: GDP => dGDP. dGDP + Thioredoxin disulfide + H2O <=> GDP + Thioredoxin (R02019, EC 1.17.4.1). Catalysed by ribonucleoside-diphosphate reductase alpha chain: nrdE; ribonucleoside-diphosphate reductase beta chain: nrdF.
4. dGDP => dGTP. ATP + dGDP <=> ADP + dGTP (R01857, EC 2.7.4.6). Catalysed by nucleoside-diphosphate kinase: ndk.
5. New starting compound: CDP => dCDP. dCDP + Thioredoxin disulfide + H2O <=> Thioredoxin + CDP (R02024, EC 1.17.4.1). Catalysed by ribonucleoside-diphosphate reductase alpha chain: nrdE; ribonucleoside-diphosphate reductase beta chain: nrdF.
6. dCDP <=> dCTP. ATP + dCDP <=> ADP + dCTP (R02326, EC 2.7.4.6). Catalysed by nucleoside-diphosphate kinase: ndk.
7. New starting compound: UDP => dUDP. Reaction R02018 (nrdE, nrdF), as in step 1 of reaction sequence 1.
8. dUDP <=> dUTP. Reaction R02331 (ndk), as in step 2 of reaction sequence 1.

[Reaction sequence 4]
1. L-Glutamine => Carbamoyl phosphate. 2 ATP + L-Glutamine + HCO3- + H2O <=> 2 ADP + Orthophosphate + L-Glutamate + Carbamoyl phosphate (R00575, EC 6.3.5.5). Catalysed by carbamoyl-phosphate synthase large subunit: carB (SMD14_10625); carbamoyl-phosphate synthase small subunit: carA (SMD14_10630).
2. Carbamoyl phosphate => N-Carbamoyl-L-aspartate. Carbamoyl phosphate + L-Aspartate <=> Orthophosphate + N-Carbamoyl-L-aspartate (R01397, EC 2.1.3.2). Catalysed by aspartate carbamoyltransferase catalytic subunit: SMD14_10645.
3. N-Carbamoyl-L-aspartate <=> (S)-Dihydroorotate. (S)-Dihydroorotate + H2O <=> N-Carbamoyl-L-aspartate (R01993, EC 3.5.2.3). Catalysed by dihydroorotase: SMD14_10640.
4. (S)-Dihydroorotate <=> Orotate. (S)-Dihydroorotate + Quinone <=> Orotate + Hydroquinone (R01868, EC 1.3.5.2). Catalysed by dihydroorotate dehydrogenase: SMD14_10400.
5. Orotate + 5-Phospho-alpha-D-ribose 1-diphosphate <=> Orotidine 5'-phosphate. Orotidine 5'-phosphate + Diphosphate <=> Orotate + 5-Phospho-alpha-D-ribose 1-diphosphate (R01870, EC 2.4.2.10). Catalysed by orotate phosphoribosyltransferase: pyrE (SMD14_02765).
6. Orotidine 5'-phosphate => UMP. Orotidine 5'-phosphate <=> UMP + CO2 (R00965, EC 4.1.1.23). Catalysed by orotidine-5'-phosphate decarboxylase: pyrF (SMD14_10620).

[Reaction sequence 5 (genes listed for only part of it)]
1. Uracil <=> 5,6-Dihydrouracil. Reaction R00978 or R00977. No gene is listed for this step.
2. 5,6-Dihydrouracil <=> 3-Ureidopropionate. 5,6-Dihydrouracil + H2O <=> 3-Ureidopropionate (R02269, EC 3.5.2.2). Catalysed by dihydropyrimidinase: SMD14_19740.
3. 3-Ureidopropionate => beta-Alanine. 3-Ureidopropionate + H2O <=> beta-Alanine + CO2 + Ammonia (R00905, EC 3.5.1.6). Catalysed by beta-ureidopropionase / N-carbamoyl-L-amino-acid hydrolase: SMD14_00995, SMD14_20115.
4. New starting compound: Thymine <=> (R)-5,6-Dihydrothymine. Reaction R01415 or R11026. No gene is listed for this step.
5. (R)-5,6-Dihydrothymine <=> (R)-3-Ureidoisobutyrate. (R)-5,6-Dihydrothymine + H2O <=> (R)-3-Ureidoisobutyrate (R03055, EC 3.5.2.2). Catalysed by dihydropyrimidinase: SMD14_19740.
6. (R)-3-Ureidoisobutyrate => (R)-3-Amino-2-methylpropanoate. (R)-3-Ureidoisobutyrate + H2O <=> (R)-3-Amino-2-methylpropanoate + CO2 + Ammonia (R04666, EC 3.5.1.6). Catalysed by beta-ureidopropionase / N-carbamoyl-L-amino-acid hydrolase: SMD14_00995, SMD14_20115.

[Further reactions]
- 3-Oxopropanoate => 3-Hydroxypropanoate. 3-Hydroxypropanoate + NADP+ <=> 3-Oxopropanoate + NADPH + H+ (R09289, EC 1.1.1.-). Catalysed by 3-hydroxypropanoate dehydrogenase: SMD14_01265.
- Uracil => UMP. UMP + Diphosphate <=> Uracil + 5-Phospho-alpha-D-ribose 1-diphosphate (R00966, EC 2.4.2.9). Catalysed by uracil phosphoribosyltransferase: upp (SMD14_03460); pyrimidine operon attenuation protein / uracil phosphoribosyltransferase: pyrR (SMD14_10650).
- UMP => Uridine. UMP + H2O <=> Uridine + Orthophosphate (R00963, EC 3.1.3.5). Catalysed by 5'-nucleotidase: SMD14_02785.
- dUMP => dUDP. ATP + dUMP <=> ADP + dUDP (R02098, EC 2.7.4.9). Catalysed by dTMP kinase: tmk, SMD14_18150.
- dUMP => Deoxyuridine. dUMP + H2O <=> Deoxyuridine + Orthophosphate (R02102, EC 3.1.3.5). Catalysed by 5'-nucleotidase: SMD14_02785.
- Deoxyuridine => dUMP. ATP + Deoxyuridine <=> ADP + dUMP (R02099, EC 2.7.1.21). Catalysed by thymidine kinase: SMD14_08315.
- Deoxyuridine <=> Uracil. Deoxyuridine + Orthophosphate <=> Uracil + 2-Deoxy-D-ribose 1-phosphate (R02484, EC 2.4.2.4). Catalysed by thymidine phosphorylase: SMD14_06075.
- dTMP => Thymidine. dTMP + H2O <=> Thymidine + Orthophosphate (R01569, EC 3.1.3.5). Catalysed by 5'-nucleotidase: SMD14_02785.
- Thymidine => dTMP. ATP + Thymidine <=> ADP + dTMP (R01567, EC 2.7.1.21). Catalysed by thymidine kinase: SMD14_08315.
- Thymidine <=> Thymine + 2-Deoxy-D-ribose 1-phosphate. Thymidine + Orthophosphate <=> Thymine + 2-Deoxy-D-ribose 1-phosphate (R01570, EC 2.4.2.4). Catalysed by thymidine phosphorylase: SMD14_06075.
- dTTP => dTMP. dTTP + H2O <=> dTMP + Diphosphate (R11323, EC 3.6.1.-). Catalysed by nucleoside triphosphate pyrophosphatase: SMD14_06675.
- UTP => UMP. UTP + H2O <=> UMP + Diphosphate (R00662, EC 3.6.1.-). Catalysed by nucleoside triphosphate pyrophosphatase: SMD14_06675.
- CTP => CMP. CTP + H2O <=> CMP + Diphosphate (R00515, EC 3.6.1.-). Catalysed by nucleoside triphosphate pyrophosphatase: SMD14_06675.
- Cytosine => Uracil. Cytosine + H2O <=> Uracil + Ammonia (R00974, EC 3.5.4.1). Catalysed by cytosine/creatinine deaminase: SMD14_05290.
- CMP => Cytidine. CMP + H2O <=> Cytidine + Orthophosphate (R00511, EC 3.1.3.5). Catalysed by 5'-nucleotidase: SMD14_02785.
- CMP <=> CDP. ATP + CMP <=> ADP + CDP (R00512, EC 2.7.4.25). Catalysed by CMP/dCMP kinase: cmk (SMD14_07865).
- dCMP => Deoxycytidine. dCMP + H2O <=> Deoxycytidine + Orthophosphate (R01664, EC 3.1.3.5). Catalysed by 5'-nucleotidase: SMD14_02785.
- dCMP <=> dCDP. ATP + dCMP <=> ADP + dCDP (R01665, EC 2.7.4.25). Catalysed by CMP/dCMP kinase: cmk.
- 2'-Deoxy-5-hydroxymethylcytidine-5'-diphosphate => 2'-Deoxy-5-hydroxymethylcytidine-5'-triphosphate. 2'-Deoxy-5-hydroxymethylcytidine-5'-diphosphate + ATP <=> 2'-Deoxy-5-hydroxymethylcytidine-5'-triphosphate + ADP (R00139, EC 2.7.4.6). Catalysed by nucleoside-diphosphate kinase: ndk.
- Deoxycytidine => Deoxyuridine. Deoxycytidine + H2O <=> Deoxyuridine + Ammonia (R02485, EC 3.5.4.5). Catalysed by cytidine deaminase: SMD14_06070.
- dCTP => dUTP. dCTP + H2O <=> dUTP + Ammonia (R02325, EC 3.5.4.13). Catalysed by dCTP deaminase: dcd (SMD14_18985).
- Cytidine => Uridine. Cytidine + H2O <=> Uridine + Ammonia (R01878, EC 3.5.4.5). Catalysed by cytidine deaminase: SMD14_06070.
- 5-Methylcytosine => Thymine. 5-Methylcytosine + H2O <=> Thymine + Ammonia (R01411, EC 3.5.4.1). Catalysed by cytosine/creatinine deaminase: SMD14_05290.

This pathway is Pyrimidine metabolism - Pseudarthrobacter oxydans.
KEGG pathway pok00240
Class: Metabolism > Nucleotide metabolism

[Modules complete in this genome]
- Pyrimidine ribonucleotide biosynthesis, UMP => UDP/UTP,CDP/CTP (M00052)
- Deoxyribonucleotide biosynthesis, ADP/GDP/CDP/UDP => dATP/dGTP/dCTP/dUTP (M00053)
- Pyrimidine deoxyribonucleotide biosynthesis, UDP => dTTP (M00938)
